Pathway: Ascorbate and aldarate metabolism - Ruminococcus gauvreauii
KEGG pathway rgv00053
Organism: Ruminococcus gauvreauii (Prokaryotes > Bacteria > Clostridia > Ruminococcus)
The steps and any description are KEGG's general ones. This genome's genes are matched to them by orthology.
Class: Metabolism > Carbohydrate metabolism

Reactions:
  L-Ribulose 5-phosphate <=> D-Xylulose 5-phosphate (R05850, EC 5.1.3.4). Catalysed by L-ribulose-5-phosphate 4-epimerase: araD (NQ502_15460).
  D-Glucuronolactone <=> D-Glucarate. D-Glucuronolactone + NAD+ + 2 H2O <=> D-Glucarate + NADH + H+ (R02957, EC 1.2.1.3). Catalysed by aldehyde dehydrogenase (NAD+): NQ502_14925.
  2,5-Dioxopentanoate <=> 2-Oxoglutarate. 2,5-Dioxopentanoate + NADP+ + H2O <=> 2-Oxoglutarate + NADPH + H+ (R00264, EC 1.2.1.3). Catalysed by aldehyde dehydrogenase (NAD+): NQ502_14925.
